# Selenocompound metabolism - Mycteria americana (wood stork)
KEGG pathway mame00450
Organism: Mycteria americana (wood stork) (Eukaryotes > Animals > Birds > other Neoaves)
Genes are placed on KEGG's reference pathway by orthology. The organism may not use every step.
Only part of this genome's gene assignments is listed here.
Class: Metabolism > Metabolism of other amino acids

## Reactions
L-Selenocysteine => L-Alanine + Hydrogen selenide. L-Selenocysteine + Reduced acceptor <=> Hydrogen selenide + L-Alanine + Acceptor (R03599, EC 4.4.1.16). Catalysed by selenocysteine lyase: SCLY (142412395).
Hydrogen selenide => Selenophosphoric acid. ATP + Hydrogen selenide + H2O <=> AMP + Selenophosphoric acid + Orthophosphate (R03595, EC 2.7.9.3). Catalysed by selenide, water dikinase: 142403341, SEPHS1 (142421066).
O-Phosphoseryl-tRNA(Sec) + Selenophosphoric acid => L-Selenocysteinyl-tRNA(Sec). O-Phosphoseryl-tRNA(Sec) + Selenophosphoric acid + H2O <=> L-Selenocysteinyl-tRNA(Sec) + 2 Orthophosphate (R08224, EC 2.9.1.2). Catalysed by O-phospho-L-seryl-tRNASec:L-selenocysteinyl-tRNA synthase: SEPSECS (142408981).
Se-Methyl-L-selenocysteine => Methaneselenol. Se-Methyl-L-selenocysteine + H2O <=> Pyruvate + Ammonia + Methaneselenol (R09366, EC 4.4.1.13). Catalysed by kynurenine---oxoglutarate transaminase / cysteine-S-conjugate beta-lyase / glutamine---phenylpyruvate transaminase: KYAT3 (142412723), KYAT1 (142418059).
Se-Methyl-L-selenocysteine => Methylselenopyruvate. Se-Methyl-L-selenocysteine + 4-Methylthio-2-oxobutanoic acid <=> Methylselenopyruvate + L-Methionine (R09373, EC 2.6.1.-). Catalysed by kynurenine---oxoglutarate transaminase / cysteine-S-conjugate beta-lyase / glutamine---phenylpyruvate transaminase: KYAT3, KYAT1.
L-Selenocystathionine => Selenohomocysteine. L-Selenocystathionine + H2O <=> Selenohomocysteine + Ammonia + Pyruvate (R04941, EC 4.4.1.13). Catalysed by kynurenine---oxoglutarate transaminase / cysteine-S-conjugate beta-lyase / glutamine---phenylpyruvate transaminase: KYAT3, KYAT1.
Selenohomocysteine => L-Selenomethionine. Selenohomocysteine + 5-Methyltetrahydropteroyltri-L-glutamate <=> L-Selenomethionine + Tetrahydropteroyltri-L-glutamate (R09365, EC 2.1.1.13). Catalysed by 5-methyltetrahydrofolate--homocysteine methyltransferase: MTR (142407010).
L-Selenomethionine => Selenomethionyl-tRNA(Met). ATP + L-Selenomethionine + tRNA(Met) <=> AMP + Diphosphate + Selenomethionyl-tRNA(Met) (R04773, EC 6.1.1.10). Catalysed by methionyl-tRNA synthetase: MARS2 (142415247).
Selenite => Hydrogen selenide. Hydrogen selenide + 3 NADP+ + 3 H2O <=> Selenite + 3 NADPH + 5 H+ (R03596, EC 1.8.1.9). Catalysed by thioredoxin reductase (NADPH): TXNRD1 (142410259), TXNRD3 (142415675), TXNRD2 (142416691).
L-Seryl-tRNA(Sec) => O-Phosphoseryl-tRNA(Sec). L-Seryl-tRNA(Sec) + ATP <=> O-Phosphoseryl-tRNA(Sec) + ADP (R08223, EC 2.7.1.164). Catalysed by O-phosphoseryl-tRNA(Sec) kinase: PSTK (142411095).
Methylselenic acid => Methaneselenol. 2 NADPH + 2 H+ + Methylselenic acid <=> 2 NADP+ + 2 H2O + Methaneselenol (R09372, EC 1.8.1.9). Catalysed by thioredoxin reductase (NADPH): TXNRD1, TXNRD3, TXNRD2.
